CTP biosynthesis via de novo pathway in Neptunicella marina

Class: Pyrimidine metabolism. Proteins placed by automatic annotation (unreviewed entries).

Sub-pathway: UDP from UMP (UMPK route)
Step 1 of 1: UMP kinase (EC 2.7.4.22). Genes: pyrH (H8B19_03320, A0A8J6ISP4)
  UMP + ATP = UDP + ADP [RHEA:24400]

Sub-pathway: CTP from UDP
Step 2 of 2: CTP synthase (glutamine hydrolyzing) (EC 6.3.4.2). Genes: pyrG (H8B19_09955, A0A8J6ITZ1)
  UTP + L-glutamine + ATP + H2O = CTP + L-glutamate + ADP + phosphate + 2 H(+) [RHEA:26426]
  UTP + NH4(+) + ATP = CTP + ADP + phosphate + 2 H(+) [RHEA:16597]
  L-glutamine + H2O = L-glutamate + NH4(+) [RHEA:15889]
